Glycerolipid metabolism in Streptococcus gwangjuensis
Subsystem of 1433513.3 (emmamglass/ProbioticsAndWomensHealth), a genome-scale metabolic model of Streptococcus gwangjuensis. It holds 5 reactions and 8 genes.
The model file names no subsystems; reactions are grouped by the subsystem or pathway that their identifiers have in BiGG, VMH, KEGG or MetaCyc, so a group may be only a fragment of its pathway.
Identifiers like sgw:D7D53_05300 are KEGG genes, often of other species, which seem to stand in for this genome's matching genes.

1. Phosphatidylglycerol:Membrane-Derived-Oligosaccharide-D-Glucose Glycerophosphotransferase, EC 2.7.8.20
   Phosphatidylglycerol + Diglucosyl-diacylglycerol <-> Glycerophosphoglycoglycerolipid + 1,2-Diacyl-sn-glycerol  (cytosol)
   Genes: sgw:D7D53_05300

2. Acyl-Coa:1,2-Diacyl-Sn-Glycerol O-Acyltransferase, EC 2.3.1.20
   Triglyceride + CoA <-> Acyl-CoA + 1,2-Diacyl-sn-glycerol  (cytosol)
   Genes: cgy:CGLY_07310 or salj:SMD11_0769

3. ATP:1,2-diacylglycerol 3-phosphotransferase, EC 2.7.1.107
   ATP + 1,2-Diacyl-sn-glycerol <-> 1,2-diacyl-sn-glycerol 3-phosphate + ADP + H+  (cytosol)
   Genes: apr:Apre_0330 or jeo:JMA_07860

4. Sn-Glycerol-3-Phosphate Phosphohydrolase, EC 3.1.3.21
   Glycerol-3-phosphate + H2O -> Glycerol + Phosphate  (cytosol)
   Genes: kbs:EPA93_35165 or vig:BKP57_15180

5. ATP:glycerol 3-phosphotransferase, EC 2.7.1.30
   ATP + Glycerol <-> ADP + H+ + Glycerol-3-phosphate  (cytosol)
   Genes: sgw:D7D53_09370